Carbohydrate metabolism > fermentation
Davidia involucrata, MapMan bin assignment (PLAZA 5.0)

Identifier: 3.11
Parent bin: Carbohydrate metabolism
Child terms with annotated genes: Carbohydrate metabolism > fermentation > acetic acid biosynthesis (6); Carbohydrate metabolism > fermentation > lactic acid fermentation (1)

Carbohydrate metabolism > fermentation > acetic acid biosynthesis (6):
- Dinv09158
- Dinv15313
- Dinv20673
- Dinv24336
- Dinv25805
- Dinv25808

Carbohydrate metabolism > fermentation > lactic acid fermentation (1):
- Dinv39124
